EMBL GEMs Gloeobacter violaceus PCC 7421, a genome-scale metabolic model of Gloeobacter violaceus PCC 7421: subsystems with one or two reactions
The model file names no subsystems; reactions are grouped by the subsystem or pathway that their identifiers have in BiGG, VMH, KEGG or MetaCyc, so a group may be only a fragment of its pathway.

1 2 Propanediol Catabolism
- (R)-Propane-1,2-diol → H2O + Propanal in the cytosol. R Propane 1 2 diol dehydratase, no gene assigned.

Urea cycle and metabolism of amino groups
- 4-Aminobutanal + H2O + NADP+ → 4-Aminobutanoate + 2 H+ + NADPH in the cytosol. 4-Aminobutyraldehyde:NAD+ oxidoreductase (EC 1.2.1.3), encoded by NP_924450.1.

Carbohydrate Metabolism
- (S)-2-Acetolactate + H+ → CO2 + R Acetoin in the cytosol. Acetolactate decarboxylase (EC 4.1.1.5), encoded by NP_925780.1.

Fatty Acid Degradation
- Crotonoyl-CoA + H+ + NADH → Butanoyl-CoA + NAD+ in the cytosol. Acyl-CoA dehydrogenase (butanoyl-CoA) (EC 1.3.99.2), encoded by NP_925994.1.
- ATP + CoA + Tetradecanoate (n-C14:0) → AMP + Diphosphate + Tetradecanoyl-CoA (n-C14:0CoA) in the cytosol. Fatty acid  CoA ligase  tetradecanoate, encoded by NP_923381.1 or NP_924894.1 or NP_924896.1.

Propanoate metabolism
- ATP + CoA + Propionate (n-C3:0) → AMP + Propanoyl-CoA + Diphosphate in the cytosol. Acetyl-CoA synthase (propionate) (EC 6.2.1.17), encoded by NP_927144.1.
- ATP + Bicarbonate + Propanoyl-CoA → ADP + H+ + (S)-Methylmalonyl-CoA + Phosphate in the cytosol. Propionyl-CoA carboxylase (EC 6.4.1.3), no gene assigned.

Pyruvate Met
- Acetyl phosphate + H2O → Acetate + H+ + Phosphate in the cytosol. Acylphosphatase (2) (EC 3.6.1.7), encoded by NP_926939.1.

Nucleotide Metabolism
- AMP + Inorganic triphosphate ⇌ ADP + Diphosphate in the cytosol. Adenylate kinase (Inorganic triphosphate) (EC 2.7.4.3), encoded by NP_924338.1.
- ATP + Ammonium + UTP → ADP + CTP + 2 H+ + Phosphate in the cytosol. CTP synthase  NH3 (EC 6.3.4.2), encoded by NP_924470.1.

Nucleotides
- DAMP + DATP ⇌ 2 DADP in the cytosol. Adenylate kinase (d form), encoded by NP_924338.1.
- ATP + H+ + Sulfate → Adenosine 5'-phosphosulfate + Diphosphate in the cytosol. Sulfate adenylyltransferase (EC 2.7.7.4), encoded by NP_924030.1.

Thiamine metabolism
- 5-amino-1-(5-phospho-D-ribosyl)imidazole + 2 H+ → 4-Amino-5-hydroxymethyl-2-methylpyrimidine + Glycolaldehyde + Phosphate in the cytosol. 4 amino 5 hydroxymethyl 2 methylpyrimidine synthetase, encoded by NP_924064.1.

Glycerolipid metabolism
- D-Glyceraldehyde + H+ + NADPH → Glycerol + NADP+ in the cytosol. Alcohol dehydrogenase  glycerol  NADP (EC 1.1.1.72), encoded by NP_924563.1 or NP_925642.1 or NP_926698.1.
- D-Glyceraldehyde + H2O + NAD+ → (R)-Glycerate + 2 H+ + NADH in the cytosol. D-Glyceraldehyde dehydrogenase (EC 1.2.1.3), encoded by NP_924450.1.

Redox Metabolism
- Hydrogen peroxide + Methanol → Formaldehyde + 2 H2O in the cytosol. Peroxidase (multiple substrates) (EC 1.11.1.7), encoded by NP_925717.1.
- Formaldehyde + H2O + NAD+ → Formate + 2 H+ + NADH in the cytosol. Aldehyde dehydrogenase  formaldehyde  NAD (EC 1.2.1.46), encoded by NP_925963.1.

ARG transport
- Ornithine [cytosol] + L-Arginine [extracellular space] ⇌ L-Arginine [cytosol] + Ornithine [extracellular space]. Arginine/ornithine antiporter, no gene assigned.

Aromatic Compound degradation
- ATP + CoA + 4 H+ + Benzoate → AMP + Diphosphate + Benzoyl-CoA in the cytosol. Benzoate CoA ligase (EC 6.2.1.25), no gene assigned.
- CoA + 4 H+ + O-Succinylbenzoyl-CoA ⇌ Succinyl-CoA + Benzoyl-CoA in the cytosol. Benzoylsuccinyl-CoA thiolase, no gene assigned.

Alternate Carbon and Nitrogen source, Amines and Polyamines Metabolism
- Betaine aldehyde + H2O + NADP+ → Glycine betaine + 2 H+ + NADPH in the cytosol. Betaine-aldehyde dehydrogenase (EC 1.2.1.8), no gene assigned.
- H2O + Choline sulfate → Choline + H+ + Sulfate in the cytosol. CHOLINE-SULFATASE-RXN (EC 3.1.6.6), no gene assigned.

Other Amino Acid Metabolism
- Choline + NAD+ → Betaine aldehyde + H+ + NADH in the cytosol. Choline dehydrogenase (EC 1.1.1.1), encoded by NP_924109.1.
- L-Alanine + Reduced glutathione → Cys-Gly + 5 L Glutamyl L alanine in the cytosol. G glutamyltransferase (EC 2.3.2.2), encoded by NP_925950.1.

Transport, ABC system
- ATP [cytosol] + H2O [cytosol] + Choline sulfate [periplasm] → ADP [cytosol] + H+ [cytosol] + Phosphate [cytosol] + Choline sulfate [cytosol]. Choline sulfate ABC transporter, no gene assigned.

cyanophycin metabolism
- 2 H2O + Cyanophycin (multi-Larginyl-poli [L--aspartic acid]) polimer (n+2) → L-Arginine + L-Aspartate + Cyanophycin (multi-Larginyl-poli [L--aspartic acid]) polimer (n) in the cytosol. Cyanophycinase, encoded by NP_927073.1.
- L-Arginine + L-Aspartate + 2 ATP + Cyanophycin (multi-Larginyl-poli [L--aspartic acid]) polimer (n) → 2 ADP + 2 H+ + 2 Phosphate + Cyanophycin (multi-Larginyl-poli [L--aspartic acid]) polimer (n+2) in the cytosol. Cyanophycin sinthetase, encoded by NP_927272.1.

Secondary transporters
- 2-Dehydro-3-deoxy-D-gluconate [extracellular space] + H+ [extracellular space] ⇌ 2-Dehydro-3-deoxy-D-gluconate [cytosol] + H+ [cytosol]. 2-dehydro-3-deoxy-D-gluconate transport via proton symport, reversible, no gene assigned.
- H+ [extracellular space] + D-Sorbitol [extracellular space] → H+ [cytosol] + D-Sorbitol [cytosol]. D sorbitol transport in via proton symport, no gene assigned.

Polyprenyl Metabolism
- Farnesyl diphosphate + 7 Isopentenyl diphosphate → 7 Diphosphate + All trans Decaprenyl diphosphate in the cytosol. Decaprenyl synthase (EC 2.5.1.91), encoded by NP_923054.1.
- Isopentenyl diphosphate + All trans Decaprenyl diphosphate → Diphosphate + Undecaprenyl diphosphate in the cytosol. Undecaprenyl-diphosphate synthase, encoded by NP_923054.1.

Fatty Acid Metabolism
- 3 H+ + Malonyl-CoA + 2 NADPH + Octadecanoate (n-C18:0) → CO2 + CoA + H2O + 2 NADP+ + Arachidic acid in the cytosol. FAS200, no gene assigned.

Galactose metabolism
- H2O + Tryptophanyl-beta-D-glucuronide → D-Glucuronate + H+ + L-Tryptophan in the cytosol. Beta-glucuronidase (tryptophanyl), no gene assigned.
- L-Tryptophan + UDP-D-glucuronate ⇌ UDP + Tryptophanyl-beta-D-glucuronide in the cytosol. Glucuronosyltransferase (tryptophanyl), no gene assigned.

Purine metabolism
- Guanosine + H2O → Guanine + D-Ribose in the cytosol. Gnnuc (EC 3.2.2.8), no gene assigned.
- ATP + IDP → ADP + ITP in the cytosol. Nucleoside diphosphate kinase  ATPIDP (EC 2.7.4.6), encoded by NP_923656.1.

Tyrosine metabolism
- 2-Hydroxyhepta-2-4-dienedioate ⇌ 2-Oxohept-3-ene-1,7-dioate in the cytosol. 2-hydroxyhepta-2,4-diene-1,7-dioate isomerase, encoded by NP_926770.1.
- H2O + 2-Oxohept-3-ene-1,7-dioate → 2,4-Dihydroxyhept-2-enedioate in the cytosol. 2-oxo-hept-3-ene-1,7-dioate hydratase (EC 4.2.1.-), no gene assigned.

Citrate cycle (TCA cycle)
- Isocitrate + NAD+ ⇌ 2-Oxoglutarate + CO2 + NADH in the cytosol. Isocitrate dehydrogenase (NAD) (EC 1.1.1.41), encoded by NP_926034.1.

Carbohydrates and related molecules
- ATP + 2-Inosose → ADP + Dihydroxyacetone phosphate + 2 H+ + Malonate semialdehyde in the cytosol. Inositol catabolic reactions  lumped, no gene assigned.
- 2-Methylcitrate ⇌ Methylisocitrate in the cytosol. Methyl cis aconitase, no gene assigned.

Starch and sucrose metabolism
- H2O + Maltose → 2 D-Glucose in the cytosol. Alpha glucosidase (EC 3.2.1.20), encoded by NP_926262.1.

Inositol phosphate metabolism
- D-Glucose 6-phosphate → 1D-myo-Inositol 1-phosphate in the cytosol. Myo Inositol 1 phosphate synthase (EC 5.5.1.4), encoded by NP_924009.1 or NP_925750.1.

Inositol Metabolism
- CoA + Malonate semialdehyde + NAD+ → Acetyl-CoA + CO2 + NADH in the cytosol. Methylmalonate-semialdehyde dehydrogenase (malonic semialdehyde) (EC 1.2.1.27), no gene assigned.

NAD Metabolism
- ATP + Deamino-NAD+ + L-Glutamine + H2O → AMP + L-Glutamate + H+ + NAD+ + Diphosphate in the cytosol. Nicotinate-mononucleotide adenylyltransferase (EC 6.3.5.1), encoded by NP_925533.1.

Biomass and maintenance functions
- ATP + H2O → ADP + H+ + Phosphate in the cytosol. Nucleoside-triphosphatase (ATP) (EC 3.6.4.9), encoded by NP_923188.1 or NP_926392.1 or NP_927210.1 or NP_927214.1.
- ATP + H2O → ADP + H+ + Phosphate in the cytosol. ATP maintenance requirement (EC 3.6.1.15, 3.6.1.3, 3.6.1.5), spontaneous (no gene).

Photorespiration/Glyoxylate Degredation
- H+ + Oxalate → CO2 + Formate in the cytosol. Oxalate decarboxylase (EC 4.1.1.2), encoded by NP_925057.1.

Aromatic Acid Breakdown
- Phenylacetic acid [extracellular space] ⇌ Phenylacetic acid [periplasm]. Phenylacetic acid transport via outer membrane porin, encoded by NP_927295.1.

TCA cycle
- ATP + Bicarbonate + Pyruvate → ADP + H+ + Oxaloacetate + Phosphate in the cytosol. Pyruvate carboxylase (EC 6.4.1.1), encoded by NP_924411.1.
- NAD+ + Dihydrolipoamide → H+ + NADH + Lipoamide in the cytosol. Pyruvate dehydrogenase (dihydrolipoamide dehydrogenase) reversible (EC 1.8.1.4), encoded by NP_923510.1 or NP_925975.1.

Gluconeogenesis
- H+ + Pyruvate + Lipoamide → CO2 + S-Acetyldihydrolipoamide in the cytosol. Pyruvate dehydrogenase (lipoamide) (EC 1.2.4.1), encoded by NP_924476.1.
- CoA + S-Acetyldihydrolipoamide ⇌ Acetyl-CoA + Dihydrolipoamide in the cytosol. Pyruvate dehydrogenase (dihydrolipoamide) reversible (EC 2.3.1.12), encoded by NP_925515.1.

Respiration
- ATP + Diphosphate → ADP + Inorganic triphosphate in the cytosol. Polyphosphate kinase, encoded by NP_924447.1 or NP_925099.1.
- ATP + Phosphate → ADP + Diphosphate in the cytosol. Polyphosphate kinase, encoded by NP_925099.1.

Nucleotides and nucleic acids
- ATP + 2-(Formamido)-N1-(5-phospho-D-ribosyl)acetamidine → ADP + 5-amino-1-(5-phospho-D-ribosyl)imidazole + H+ + Phosphate in the cytosol. Phosphoribosylaminoimidazole synthetase (EC 6.3.3.1), encoded by NP_923666.1.

Calvin cycle/Pentose phosphate pathway
- ATP + D-Ribulose 5-phosphate → ADP + H+ + D-Ribulose 1,5-bisphosphate in the cytosol. Phosphoribulokinase (EC 2.7.1.19), encoded by NP_925242.1.

Vitamin B6 metabolism
- O2 + Pyridoxine → Hydrogen peroxide + Pyridoxal in the cytosol. Pyridoxine oxidase (EC 1.4.3.5), encoded by NP_925183.1.

Alternate Carbon source
- H2O + Raffinose → D-Fructose + Melibiose in the periplasm. Raffinose hydrolase (EC 3.2.1.26), no gene assigned.

Carbon fixation
- O2 + D-Ribulose 1,5-bisphosphate → 2-Phosphoglycolate + 3-Phospho-D-glycerate + 2 H+ in the cytosol. Ribulose-bisphosphate carboxylase (EC 4.1.1.39), encoded by NP_925102.1 and NP_925104.1.

Pentose and glucuronate interconversions
- H+ [extracellular space] + Ribitol [extracellular space] → H+ [cytosol] + Ribitol [cytosol]. Ribitol transport in via proton symporter, no gene assigned.
- NAD+ + Ribitol ⇌ H+ + NADH + D-Ribulose in the cytosol. Ribitol dehydrogenase (EC 1.1.1.56), encoded by NP_924527.1.

Glycogen and sucrose metabolism
- D-Fructose 6-phosphate + UDPglucose → H+ + Sucrose 6-phosphate + UDP in the cytosol. Sucrose phosphate synthase (EC 2.4.1.14), encoded by NP_926553.1.
- H2O + Sucrose 6-phosphate → Phosphate + Sucrose in the cytosol. Sucrose-phosphate phosphatase (EC 3.1.3.24), encoded by NP_926785.1.

Oxidoreduction of electron transfer metabolites
- H+ + NADPH + Succinyl-CoA ⇌ CoA + NADP+ + Succinic semialdehyde in the cytosol. Succinyl-coA reductase (NADPH) (EC 1.2.1.76), no gene assigned.

Sulfur Cysteine and methionine metabolism
- 8 H+ + Sulfite + 6 Reduced ferredoxin → 3 H2O + Hydrogen sulfide + 6 Oxidized ferredoxin in the cytosol. Ferredoxin-sulfite reductase (EC 1.8.7.1), encoded by NP_924794.1.

Tryptophan metabolism
- 2-Oxoglutarate + L-Tryptophan ⇌ L-Glutamate + Indolepyruvate in the cytosol. Tryptophan transaminase (EC 2.6.1.27), no gene assigned.

Aminosugar metabolism
- H2O + UDP-N-acetyl-D-glucosamine → N-Acetyl-D-mannosamine + H+ + UDP in the cytosol. UDP-N-acetyl-D-glucosamine 2-epimerase (Hydrolysis) (EC 5.1.3.7), encoded by NP_923647.1.